One subsystem of Tepidimonas_charontis (FreilichLab/Supplementary_methanogenesis), a genome-scale metabolic model of Tepidimonas charontis: 4 reactions and 4 genes.
The model file names no subsystems; reactions are grouped by the subsystem or pathway that their identifiers have in BiGG, VMH, KEGG or MetaCyc, so a group may be only a fragment of its pathway.

- Xylose ⇌ D-Lyxulose in the cytosol_0. D xylose aldose ketose isomerase (EC 5.3.1.5), encoded by fig_6666666_941700_peg_1450.
- L-Arabinose ⇌ L-Ribulose in the cytosol_0. L Arabinose aldose ketose isomerase (EC 5.3.1.4), encoded by fig_6666666_941700_peg_2411 or fig_6666666_941700_peg_1148.
- UTP + Glucose-1-phosphate → PPi + UDP-glucose in the cytosol_0. UTP:alpha-D-glucose-1-phosphate uridylyltransferase (EC 2.7.7.9), no gene assigned.
- UDP-glucose + H2O + 2 NAD ⇌ 3 H+ + UDPglucuronate + 2 NADH in the cytosol_0. UDP glucose NAD plus 6 oxidoreductase (EC 1.1.1.22), encoded by fig_6666666_941700_peg_766.

Subsystem: Pentose and glucuronate interconversions